One subsystem of AGORA2 Clostridium paraputrificum ERR1022469, a genome-scale metabolic model of Clostridium paraputrificum ERR1022469, version 2.01: 17 reactions and 36 genes.

reaction | equation | compartment | EC | gene rule | PMID
aspartate kinase, irreversible | L-aspartate + ATP => 4-Phospho-L-aspartate + ADP | cytosol | - | ERR1022469.contigs.RAST.CDS.3282 or ERR1022469.contigs.RAST.CDS.5614 or ERR1022469.contigs.RAST.CDS.2614 or ERR1022469.contigs.RAST.CDS.7309 | -
aspartate-semialdehyde dehydrogenase | L-Aspartate 4-semialdehyde + NADP+ + phosphate <=> 4-Phospho-L-aspartate + H+ + NADPH | cytosol | 1.2.1.11 | ERR1022469.contigs.RAST.CDS.4660 or ERR1022469.contigs.RAST.CDS.4043 | -
betaine-aldehyde dehydrogenase | betaine aldehyde + H2O + NAD+ => glycine betaine + 2 H+ + NADH | cytosol | 1.2.1.8 | ERR1022469.contigs.RAST.CDS.4392 | -
betaine-aldehyde dehydrogenase | betaine aldehyde + H2O + NADP+ => glycine betaine + 2 H+ + NADPH | cytosol | 1.2.1.8 | ERR1022469.contigs.RAST.CDS.4392 | -
Choline sulfate sulfohydrolase | Choline sulfate + H2O => Choline + H+ + sulfate | cytosol | 3.1.6.6 | ERR1022469.contigs.RAST.CDS.6860 or ERR1022469.contigs.RAST.CDS.5388 | -
homoserine dehydrogenase (NADH) | L-homoserine + NAD+ <=> L-Aspartate 4-semialdehyde + H+ + NADH | cytosol | 1.1.1.3 | ERR1022469.contigs.RAST.CDS.7229 or ERR1022469.contigs.RAST.CDS.2381 or ERR1022469.contigs.RAST.CDS.6000 | -
homoserine dehydrogenase (NADPH) | L-homoserine + NADP+ <=> L-Aspartate 4-semialdehyde + H+ + NADPH | cytosol | 1.1.1.3 | ERR1022469.contigs.RAST.CDS.7229 or ERR1022469.contigs.RAST.CDS.2381 or ERR1022469.contigs.RAST.CDS.6000 | -
homoserine kinase | ATP + L-homoserine => ADP + H+ + O-phosphonato-L-homoserine(2-) | cytosol | 2.7.1.39 | ERR1022469.contigs.RAST.CDS.6982 or ERR1022469.contigs.RAST.CDS.5522 | -
Threonine Synthase | H2O + O-phosphonato-L-homoserine(2-) => phosphate + L-threonine | cytosol | 4.2.3.1 | ERR1022469.contigs.RAST.CDS.6983 or ERR1022469.contigs.RAST.CDS.5521 | -
Threonine aldolase | L-threonine => Acetaldehyde + Glycine | cytosol | - | ERR1022469.contigs.RAST.CDS.4271 | -
L-Threonine Deaminase | L-threonine => 2-Oxobutanoate + Ammonium | cytosol | 4.3.1.19 | ERR1022469.contigs.RAST.CDS.2402 or ERR1022469.contigs.RAST.CDS.2491 | -
3-Phospho-D-glycerateNAD+ 2-oxidoreductase | 3-Phospho-D-glycerate + NAD+ <=> 3-phosphonatooxypyruvate(3-) + H+ + NADH | cytosol | 1.1.1.95 | ERR1022469.contigs.RAST.CDS.4927 or ERR1022469.contigs.RAST.CDS.5013 or ERR1022469.contigs.RAST.CDS.6084 or ERR1022469.contigs.RAST.CDS.1155 or ERR1022469.contigs.RAST.CDS.686 | -
Phosphoserine Transaminase | 3-phosphonatooxypyruvate(3-) + L-glutamate => 2-Oxoglutarate + O-Phospho-L-serine | cytosol | 2.6.1.52 | ERR1022469.contigs.RAST.CDS.685 | -
Phosphoserine Phosphatase (L-Serine) | H2O + O-Phospho-L-serine => phosphate + L-serine | cytosol | 3.1.3.3 | ERR1022469.contigs.RAST.CDS.5801 or ERR1022469.contigs.RAST.CDS.6622 or ERR1022469.contigs.RAST.CDS.6216 or ERR1022469.contigs.RAST.CDS.6371 or ERR1022469.contigs.RAST.CDS.2165 | -
glycine hydroxymethyltransferase | L-serine + 5,6,7,8-Tetrahydrofolate => Glycine + H2O + 5,10-Methylenetetrahydrofolate | cytosol | - | ERR1022469.contigs.RAST.CDS.3851 or ERR1022469.contigs.RAST.CDS.1773 | -
serine-pyruvate aminotransferase | Pyruvate + L-serine <=> L-alanine + 3-hydroxypyruvate | cytosol | 2.6.1.51 | ERR1022469.contigs.RAST.CDS.4928 and unknown gene | -
sarcosine oxidase | H2O + O2 + Sarcosine => formaldehyde + Glycine + Hydrogen peroxide | cytosol | 1.5.3.1 | (ERR1022469.contigs.RAST.CDS.344 or ERR1022469.contigs.RAST.CDS.2391 or ERR1022469.contigs.RAST.CDS.3178) and unknown gene | -

Subsystem: Glycine, serine, alanine, and threonine metabolism